Carbohydrate-active enzymes of one genome, by CAZy family (locus or protein name [GenBank protein]).
Glycoside Hydrolases (GH) in 54 proteins; GlycosylTransferases (GT) in 48 proteins; Polysaccharide Lyases (PL) in 7 proteins; Carbohydrate Esterases (CE) in 12 proteins; Carbohydrate-Binding Modules (CBM) in 25 proteins

GH1 (3): ACT00Z_21290 (BglH) [XZR05420.1]; ACT00Z_03245 (GmuD) [XZR06174.1]; ACT00Z_01980 (BglC) [XZR05946.1]
GH3 (1): ACT00Z_01075 (NagZ) [XZR05785.1]
GH4 (4): ACT00Z_04540 (GlvA) [XZR06408.1]; ACT00Z_20920 (LicH) [XZR05352.1]; ACT00Z_04025 (LplD) [XZR06313.1]; ACT00Z_16335 (MelA) [XZR04498.1]
GH5+CBM3 (1): ACT00Z_09810 [XZR07381.1]
GH11 (2): ACT00Z_10235 (XynA) [XZR07451.1]; ACT00Z_09525 [XZR07328.1]
GH13 (4): ACT00Z_16970 [XZR04597.1]; ACT00Z_01670 [XZR05890.1]; ACT00Z_18715 (MalL) [XZR04928.1]; ACT00Z_04355 (TreC) [XZR06372.1]
GH13+CBM26 (1): ACT00Z_01770 (AmyE) [XZR05910.1]
GH16 (1): ACT00Z_21180 (BglS) [XZR05403.1]
GH18 (1): ACT00Z_18455 [XZR04877.1]
GH23 (3): ACT00Z_11570 [XZR03613.1]; ACT00Z_06350 (CwlQ) [XZR06726.1]; ACT00Z_10450 [XZR07480.1]
GH26 (1): ACT00Z_03265 (GmuG) [XZR06178.1]
GH30 (1): ACT00Z_09820 (XynC) [XZR07383.1]
GH32 (3): ACT00Z_20625 (SacA) [XZR05294.1]; ACT00Z_18670 (LevB) [XZR04920.1]; ACT00Z_14540 [XZR04162.1]
GH32+CBM66 (1): ACT00Z_14705 (SacC) [XZR07625.1]
GH42 (2): ACT00Z_04000 (YesZ) [XZR06308.1]; ACT00Z_18510 (GanA) [XZR04888.1]
GH43 (2): ACT00Z_15650 (AbnA) [XZR04367.1]; ACT00Z_21350 (AbnB) [XZR05432.1]
GH43+CBM6 (1): ACT00Z_09825 (XynD) [XZR07384.1]
GH43+CBM91 (1): ACT00Z_09505 (XynB) [XZR07324.1]
GH46 (1): ACT00Z_14645 (CsN) [XZR04181.1]
GH51 (2): ACT00Z_15605 (AbfA) [XZR04359.1]; ACT00Z_15475 (AbfB) [XZR04336.1]
GH53 (1): ACT00Z_18505 (GanB) [XZR04887.1]
GH65 (1): ACT00Z_18720 [XZR04929.1]
GH68 (1): ACT00Z_18665 (SacB) [XZR04919.1]
GH73 (3): ACT00Z_19405 [XZR05058.1]; ACT00Z_16870 (LytG) [XZR04579.1]; ACT00Z_19435 (LytD) [XZR05064.1]
GH105 (2): ACT00Z_16245 (RmgQ) [XZR07634.1]; ACT00Z_03960 (YesR) [XZR06300.1]
GH126 (1): ACT00Z_02425 [XZR06032.1]
GH171 (1): ACT00Z_01070 [XZR05784.1]
GHnc (3): ACT00Z_14090 [XZR04087.1]; ACT00Z_06950 [XZR07565.1]; ACT00Z_04555 [XZR06411.1]
GT1 (3): ACT00Z_03185 [XZR06163.1]; ACT00Z_10605 [XZR07510.1]; ACT00Z_06690 [XZR06785.1]
GT2 (16): ACT00Z_20575 (SpsA) [XZR05284.1]; ACT00Z_20610 [XZR05291.1]; ACT00Z_19285 (TuaG) [XZR05037.1]; ACT00Z_13940 [XZR04059.1]; ACT00Z_07330 [XZR06904.1]; ACT00Z_04725 [XZR06445.1]; ACT00Z_11750 (CgeD) [XZR03644.1]; ACT00Z_13935 [XZR04058.1]; ACT00Z_02440 [XZR06034.1]; ACT00Z_18605 (EpsE) [XZR04907.1]; ACT00Z_04245 [XZR06352.1]; ACT00Z_04110 [XZR06326.1]; ACT00Z_18580 [XZR04902.1]; ACT00Z_18590 [XZR04904.1]; ACT00Z_04240 [XZR06351.1]; ACT00Z_07070 [XZR06856.1]
GT4 (11): ACT00Z_18600 [XZR04906.1]; ACT00Z_19430 [XZR05063.1]; ACT00Z_19425 [XZR05062.1]; ACT00Z_19305 (TuaC) [XZR05041.1]; ACT00Z_16645 (CotsA) [XZR04559.1]; ACT00Z_18610 [XZR04908.1]; ACT00Z_13460 [XZR03972.1]; ACT00Z_19345 [XZR05047.1]; ACT00Z_19280 (TuaH) [XZR07652.1]; ACT00Z_12195 (BshA) [XZR03731.1]; ACT00Z_16630 [XZR04556.1]
GT5 (1): ACT00Z_16665 (GlgA) [XZR04563.1]
GT8 (1): ACT00Z_20830 [XZR05334.1]
GT26 (1): ACT00Z_19370 [XZR05052.1]
GT28 (2): ACT00Z_08285 (MurG) [XZR07092.1]; ACT00Z_11895 [XZR03673.1]
GT35 (1): ACT00Z_16660 (GlgP) [XZR04562.1]
GT51 (4): ACT00Z_05610 [XZR06588.1]; ACT00Z_12125 [XZR03717.1]; ACT00Z_17085 [XZR04619.1]; ACT00Z_20370 [XZR05243.1]
GT119 (3): ACT00Z_20665 [XZR05302.1]; ACT00Z_08280 (SpovE) [XZR07091.1]; ACT00Z_08095 (FtsW) [XZR07054.1]
GT122 (1): ACT00Z_18595 (EpsG) [XZR04905.1]
GTnc (4): ACT00Z_19415 [XZR05060.1]; ACT00Z_20545 [XZR05278.1]; ACT00Z_04115 [XZR06327.1]; ACT00Z_04105 [XZR07546.1]
PL1 (2): ACT00Z_10105 [XZR07433.1]; ACT00Z_04215 [XZR06346.1]
PL3 (1): ACT00Z_18940 (PelC) [XZR04971.1]
PL9 (1): ACT00Z_19810 [XZR07656.1]
PL11 (2): ACT00Z_03990 (RhgX) [XZR06306.1]; ACT00Z_03985 (RhgW) [XZR06305.1]
PL26 (1): ACT00Z_04005 [XZR06309.1]
CE4 (5): ACT00Z_04435 (PdaA) [XZR06388.1]; ACT00Z_00935 (PdaB) [XZR05773.1]; ACT00Z_09030 [XZR07238.1]; ACT00Z_05370 [XZR06546.1]; ACT00Z_06630 (PdaC) [XZR06773.1]
CE7 (1): ACT00Z_01840 (CaH) [XZR05923.1]
CE9 (1): ACT00Z_18970 (NagA) [XZR04977.1]
CE12 (3): ACT00Z_03970 (RhgT) [XZR06302.1]; ACT00Z_21205 [XZR05408.1]; ACT00Z_03995 [XZR06307.1]
CE14 (1): ACT00Z_12200 (Bshb1) [XZR03732.1]
CEnc (1): ACT00Z_14380 [XZR04134.1]
CBM34+GH13 (1): ACT00Z_18745 (MdxD) [XZR04934.1]
CBM48+GH13 (1): ACT00Z_16680 (GlgB) [XZR04566.1]
CBM50 (9): ACT00Z_06955 [XZR06837.1]; ACT00Z_15275 [XZR04297.1]; ACT00Z_07690 [XZR07570.1]; ACT00Z_14025 [XZR04074.1]; ACT00Z_06815 [XZR06810.1]; ACT00Z_12475 [XZR03785.1]; ACT00Z_07020 [XZR06847.1]; ACT00Z_15130 (SafA) [XZR04269.1]; ACT00Z_14085 [XZR04086.1]
CBM50+CBM50 (1): ACT00Z_10490 [XZR07488.1]
CBM50+CBM50+CBM50 (1): ACT00Z_05255 (LytE) [XZR06524.1]
CBM50+CBM50+CBM50+CBM50 (1): ACT00Z_10600 (CwlS) [XZR07509.1]
CBM50+CBM50+CBM50+CBM50+CBM50 (1): ACT00Z_05230 (LytF) [XZR06519.1]
CBM50+CBM50+GH18 (2): ACT00Z_03180 [XZR06162.1]; ACT00Z_00110 [XZR07520.1]
CBM63 (1): ACT00Z_10095 (ExlX) [XZR07431.1]
CBM68+CBM48+GH13 (1): ACT00Z_16155 (PulA) [XZR04465.1]

This is Bacillus stercoris T12-1.